A KEGG organism pathway
Organism: Magnolia sinica (Eukaryotes > Plants > other Core angiosperms > Magnolia family)
Projected from a reference pathway through KEGG orthologs, so not all of it need apply to this organism.

[Reactions]
  Phosphatidylcholine <=> Arachidonate. Phosphatidylcholine + H2O <=> 1-Acyl-sn-glycero-3-phosphocholine + Arachidonate (R01317, EC 3.1.1.4). Catalysed by secretory phospholipase A2: 131251462; TAG lipase / steryl ester hydrolase / phospholipase A2 / LPA acyltransferase: 131250794.
  Prostaglandin H2 <=> Prostaglandin E2 (R02265, EC 5.3.99.3). Catalysed by microsomal prostaglandin-E synthase 2: 131222838.
  Prostaglandin E2 => Prostaglandin F2alpha. Prostaglandin F2alpha + NADP+ <=> Prostaglandin E2 + NADPH + H+ (R02581, EC 1.1.1.184, 1.1.1.189). Catalysed by carbonyl reductase 1: 131240195, 131246588.
  Leukotriene A4 => Leukotriene B4. Leukotriene A4 + H2O <=> Leukotriene B4 (R03057, EC 3.3.2.6). Catalysed by leukotriene-A4 hydrolase: 131243201.
  Leukotriene C4 => Leukotriene D4. Leukotriene C4 + H2O <=> Leukotriene D4 + L-Glutamate (R09875, EC 3.4.19.14). Catalysed by gamma-glutamyltranspeptidase / glutathione hydrolase / leukotriene-C4 hydrolase: 131251391, 131242186.

The pathway described above: Arachidonic acid metabolism - Magnolia sinica
KEGG pathway msin00590
Class: Metabolism > Lipid metabolism
